EMBL GEMs Caryophanon latum DSM 14151: Oxidative Phosphorylation
Organism: Caryophanon latum DSM 14151
8 reactions and 10 genes.
The model file names no subsystems; reactions are grouped by the subsystem or pathway that their identifiers have in BiGG, VMH, KEGG or MetaCyc, so a group may be only a fragment of its pathway.

1. Glycerol-3-phosphate dehydrogenase (ubiquinone-8) (G3PD5)
   Glycerol 3-phosphate + Ubiquinone-8 -> Dihydroxyacetone phosphate + Ubiquinol-8  (cytosol)
   Genes: WP_066466296.1

2. Glycerol-3-phosphate dehydrogenase (menaquinone-8) (G3PD6)
   Glycerol 3-phosphate + Menaquinone 8 -> Dihydroxyacetone phosphate + Menaquinol 8  (cytosol)
   Genes: WP_066466296.1

3. NADPH Quinone Reductase (Ubiquinone-8) (NADPHQR2)
   H+ + NADPH + Ubiquinone-8 -> NADP+ + Ubiquinol-8  (cytosol)
   Genes: WP_066463986.1

4. Nitrate reductase (Ubiquinol-8) (periplasm) (NO3R1pp)
   2 H+ [cytosol] + Nitrate [cytosol] + Ubiquinol-8 [cytosol] -> H2O [cytosol] + Nitrite [cytosol] + Ubiquinone-8 [cytosol] + 2 H+ [periplasm]

5. Succinate dehyrdogenase (SUCD4)
   FADH2 + Ubiquinone-8 -> FAD + Ubiquinol-8  (cytosol)
   Genes: WP_066462003.1 and WP_066462005.1 and WP_066462007.1

6. Thioredoxin reductase (NADPH) (TRDR), EC 1.8.1.9
   H+ + NADPH + Oxidized thioredoxin -> NADP+ + Reduced thioredoxin  (cytosol)
   Genes: WP_066461857.1 or WP_066462384.1 or WP_066463154.1 or WP_066465329.1 or WP_066466268.1

7. Dimethyl sulfoxide reductase (Demethylmenaquinol 8) (DMSOR2e)
   2-Demethylmenaquinol 8 [cytosol] + Dimethyl sulfoxide [extracellular space] -> 2-Demethylmenaquinone 8 [cytosol] + Dimethyl sulfide [extracellular space] + H2O [extracellular space]

8. Glycerol-3-phosphate dehydrogenase (demethylmenaquinone-8) (G3PD7), EC 1.1.99.5
   2-Demethylmenaquinone 8 + Glycerol 3-phosphate -> 2-Demethylmenaquinol 8 + Dihydroxyacetone phosphate  (cytosol)
   Genes: WP_066466296.1